Polypeptide chain elongation in Nibribacter ruber

Class: Protein biosynthesis. Proteins placed by automatic annotation (unreviewed entries).

Other members. Genes: efp (GU926_00775, A0A6P1NYU0)
